Fructose and mannose metabolism in Thiomonas intermedia ATCC 15466
Subsystem of EMBL GEMs Thiomonas intermedia ATCC 15466, a genome-scale metabolic model of Thiomonas intermedia ATCC 15466. It holds 3 reactions and 2 genes.
The model file names no subsystems; reactions are grouped by the subsystem or pathway that their identifiers have in BiGG, VMH, KEGG or MetaCyc, so a group may be only a fragment of its pathway.

1. D Fructose 1 phosphate D glyceraldehyde 3 phosphate lyase, EC 4.1.2.13
   D-Fructose 1-phosphate ⇌ Dihydroxyacetone phosphate + D-Glyceraldehyde  (cytosol)

2. Mannose 1 phosphate guanylyltransferase, EC 2.7.7.13
   GTP + H+ + D-Mannose 1-phosphate → GDP-D-mannose + Diphosphate  (cytosol)
   Genes: WP_079420484.1

3. D sorbitol dehydrogenase  D fructose producing, EC 1.1.1.15
   NAD+ + D-Sorbitol → D-Fructose + H+ + NADH  (cytosol)
   Genes: WP_079419404.1

Genes: WP_079420484.1, WP_079419404.1